# SLC8A3
Organism: Homo sapiens

Predicted complexes listed under this subunit:
- SLC8A3, SLC8A2 [hu.MAP, hu.MAP2, hu.MAP3]